L-isoleucine biosynthesis II in Hypericibacter adhaerens
Subsystem of Hypericibacter-adhaerens (paromita98/RECONSTRUCTION-OF-GENOME-SCALE-METABOLIC-MODEL), a genome-scale metabolic model of Hypericibacter adhaerens. It holds 16 reactions and 13 genes.

reaction | equation | compartment | EC | gene rule | PMID
L-Leucine:2-oxoglutarate aminotransferase | 2-Oxoglutarate + L-Leucine <=> L-Glutamate + 4MOP | cytosol | 2.6.1.42 | NZ_CP042582_1_1066852_1067685 | -
L-Valine:2-oxoglutarate aminotransferase | 2-Oxoglutarate + L-Valine <=> L-Glutamate + 3-Methyl-2-oxobutanoate | cytosol | 2.6.1.42 | NZ_CP042582_1_1066852_1067685 | -
L-Isoleucine:2-oxoglutarate aminotransferase | 2-Oxoglutarate + L-Isoleucine <=> L-Glutamate + 3MOP | cytosol | 2.6.1.42 | NZ_CP042582_1_1066852_1067685 | -
2,3-Dihydroxy-3-methylbutanoate hydro-lyase | 2,3-Dihydroxy-isovalerate => H2O + 3-Methyl-2-oxobutanoate | cytosol | 4.2.1.9 | NZ_CP042582_1_2320222_2321865 or NZ_CP042582_1_3165393_3163669 or NZ_CP042582_1_4397111_4395276 | -
(R)-2-Methylmalate hydro-lyase | D-Citramalate <=> H2O + Citraconate | cytosol | 4.2.1.35 | NZ_CP042582_1_5258157_5257540 and NZ_CP042582_1_5263547_5262153 | -
(R)-2,3-Dihydroxy-3-methylbutanoate hydro-lyase | (2R)-2,3-dihydroxy-3-methylbutanoate => H2O + 3-Methyl-2-oxobutanoate | cytosol | 4.2.1.9 | NZ_CP042582_1_2320222_2321865 or NZ_CP042582_1_3165393_3163669 or NZ_CP042582_1_4397111_4395276 | -
pyruvate:pyruvate acetaldehydetransferase (decarboxylating) | H+ + 2 Pyruvate => CO2 + ALCTT | cytosol | 2.2.1.6, 4.1.3.18 | NZ_CP042582_1_1011603_1009966 or NZ_CP042582_1_1336927_1335323 or NZ_CP042582_1_1374191_1375942 or NZ_CP042582_1_2147610_2146015 or NZ_CP042582_1_2844001_2845590 | -
2-Acetolactate pyruvate-lyase (carboxylating) | ALCTT + TPP <=> Pyruvate + 2-Hydroxyethyl-ThPP | cytosol | 2.2.1.6, 4.1.3.18 | NZ_CP042582_1_1011603_1009966 or NZ_CP042582_1_1336927_1335323 or NZ_CP042582_1_1374191_1375942 or NZ_CP042582_1_2147610_2146015 or NZ_CP042582_1_2844001_2845590 | -
pyruvate:thiamin diphosphate acetaldehydetransferase (decarboxylating) | H+ + Pyruvate + TPP => CO2 + 2-Hydroxyethyl-ThPP | cytosol | 2.2.1.6, 4.1.3.18 | (NZ_CP042582_1_1011603_1009966 or NZ_CP042582_1_1336927_1335323 or NZ_CP042582_1_1374191_1375942 or NZ_CP042582_1_2147610_2146015 or NZ_CP042582_1_2844001_2845590) and NZ_CP042582_1_2492774_2493724 | -
(S)-2-Aceto-2-hydroxybutanoate pyruvate-lyase (carboxylating) | 2-Hydroxyethyl-ThPP + 2-Oxobutyrate <=> TPP + 2-Aceto-2-hydroxybutanoate | cytosol | 2.2.1.6, 4.1.3.18 | NZ_CP042582_1_1011603_1009966 or NZ_CP042582_1_1336927_1335323 or NZ_CP042582_1_1374191_1375942 or NZ_CP042582_1_2147610_2146015 or NZ_CP042582_1_2844001_2845590 | -
(S)-2-Acetolactate pyruvate-lyase (carboxylating) | TPP + (2S)-2-hydroxy-2-methyl-3-oxobutanoate <=> Pyruvate + 2-Hydroxyethyl-ThPP | cytosol | 2.2.1.6, 4.1.3.18 | NZ_CP042582_1_1011603_1009966 or NZ_CP042582_1_1336927_1335323 or NZ_CP042582_1_1374191_1375942 or NZ_CP042582_1_2147610_2146015 or NZ_CP042582_1_2844001_2845590 | -
pyruvate:2-oxobutanoate acetaldehydetransferase (decarboxylating) | H+ + Pyruvate + 2-Oxobutyrate => CO2 + 2-Aceto-2-hydroxybutanoate | cytosol | 2.2.1.6, 4.1.3.18 | NZ_CP042582_1_1011603_1009966 or NZ_CP042582_1_1336927_1335323 or NZ_CP042582_1_1374191_1375942 or NZ_CP042582_1_2147610_2146015 or NZ_CP042582_1_2844001_2845590 | -
ketol-acid reductoisomerase (2-Acetolactate) | H+ + NADPH + 2-Aceto-2-hydroxybutanoate <=> NADP + 2,3-Dihydroxy-3-methylvalerate | cytosol | 1.1.1.86, 1.1.1.89 | NZ_CP042582_1_1376632_1377648 | -
(R)-2,3-Dihydroxy-3-methylpentanoate hydro-lyase | 2,3-Dihydroxy-3-methylvalerate => H2O + 3MOP | cytosol | 4.2.1.9 | NZ_CP042582_1_2320222_2321865 or NZ_CP042582_1_3165393_3163669 or NZ_CP042582_1_4397111_4395276 | -
dihydroxy-acid dehydratase (2,3-dihydroxy-3-methylpentanoate) | 2,3-Dihydroxy-3-methylvalerate => H2O + (R)-2-Oxo-3-methylpentanoate | cytosol | 4.2.1.9 | NZ_CP042582_1_2320222_2321865 or NZ_CP042582_1_3165393_3163669 or NZ_CP042582_1_4397111_4395276 | -
pyruvate:pyruvate acetaldehydetransferase (decarboxylating) | H+ + 2 Pyruvate => CO2 + (2S)-2-hydroxy-2-methyl-3-oxobutanoate | cytosol | 2.2.1.6, 4.1.3.18 | NZ_CP042582_1_1011603_1009966 or NZ_CP042582_1_1336927_1335323 or NZ_CP042582_1_1374191_1375942 or NZ_CP042582_1_2147610_2146015 or NZ_CP042582_1_2844001_2845590 | -

Genes: NZ_CP042582_1_1011603_1009966, NZ_CP042582_1_1336927_1335323, NZ_CP042582_1_1374191_1375942, NZ_CP042582_1_2147610_2146015, NZ_CP042582_1_2844001_2845590, NZ_CP042582_1_2492774_2493724, NZ_CP042582_1_1066852_1067685, NZ_CP042582_1_2320222_2321865, NZ_CP042582_1_3165393_3163669, NZ_CP042582_1_4397111_4395276, NZ_CP042582_1_5258157_5257540, NZ_CP042582_1_5263547_5262153, NZ_CP042582_1_1376632_1377648